# Folate transport and metabolism - Cytobacillus oceanisediminis
KEGG pathway bon04981
Organism: Cytobacillus oceanisediminis (Prokaryotes > Bacteria > Bacilli > Cytobacillus)
Projected from a reference pathway through KEGG orthologs, so not all of it need apply to this organism.
Class: Organismal Systems > Digestive system

## Genes
- A361_05445: 5-formyltetrahydrofolate cyclo-ligase [K01934; EC 6.3.3.2]
- A361_20870: 5-formyltetrahydrofolate cyclo-ligase [K01934; EC 6.3.3.2]
- A361_18825: dihydrofolate reductase [K00287; EC 1.5.1.3]
- A361_25925: serine hydroxymethyltransferase [K00600; EC 2.1.2.1]
- A361_18830: thymidylate synthase [K00560; EC 2.1.1.45]
- A361_13090: methionine synthase [K00548; EC 2.1.1.13]
